# Photosynthesis > photophosphorylation > cytochrome b6/f complex > assembly > CCB cytochrome b6 maturation system (system IV) > assembly factor (CCB3)

Organism: Anthoceros agrestis
Source: MapMan bin assignment (PLAZA 5.0)

Genes assigned to this bin (1):
- AagrBONN_evm.TU.Sc2ySwM_344.2773

Identifier: 1.1.2.9.1.3
Parent bin: Photosynthesis > photophosphorylation > cytochrome b6/f complex > assembly > CCB cytochrome b6 maturation system (system IV)
